A KEGG organism pathway
Organism: Breviolum minutum Mf 1.05b.01 (Symbiodinium minutum Mf 1.05b.01) (Eukaryotes > Eukaryota > Sar > Alveolata)
The steps and any description are KEGG's general ones. This genome's genes are matched to them by orthology.

Genes
* symbB.v1.2.017745.t1 (v1.2.017745.t1): - [K10415]
* symbB.v1.2.021801.t1 (v1.2.021801.t1): - [K10418]
* symbB.v1.2.040316.t1 (v1.2.040316.t1): - [K10418]
* symbB.v1.2.024150.t1 (v1.2.024150.t1): - [K10418]
* symbB.v1.2.005233.t1 (v1.2.005233.t1): - [K10418]
* symbB.v1.2.016280.t1 (v1.2.016280.t1): - [K10418]
* symbB.v1.2.013131.t1 (v1.2.013131.t1): - [K10418]
* symbB.v1.2.023701.t1 (v1.2.023701.t1): - [K10420]
* symbB.v1.2.037386.t1 (v1.2.037386.t1): - [K10420]
* symbB.v1.2.014330.t1 (v1.2.014330.t1): - [K10420]
* symbB.v1.2.014866.t1 (v1.2.014866.t1): - [K10408]
* symbB.v1.2.001753.t1 (v1.2.001753.t1): - [K10408]
* symbB.v1.2.001753.t2 (v1.2.001753.t2): - [K10408]
* symbB.v1.2.000851.t1 (v1.2.000851.t1): - [K10408]
* symbB.v1.2.000851.t2 (v1.2.000851.t2): - [K10408]
* symbB.v1.2.015261.t1 (v1.2.015261.t1): - [K10408]
* symbB.v1.2.015261.t2 (v1.2.015261.t2): - [K10408]
* symbB.v1.2.001863.t1 (v1.2.001863.t1): - [K10408]
* symbB.v1.2.001863.t2 (v1.2.001863.t2): - [K10408]
* symbB.v1.2.001863.t3 (v1.2.001863.t3): - [K10408]
* symbB.v1.2.004917.t1 (v1.2.004917.t1): - [K10408]
* symbB.v1.2.016191.t1 (v1.2.016191.t1): - [K10408]
* symbB.v1.2.016193.t3 (v1.2.016193.t3): - [K10408]
* symbB.v1.2.012962.t1 (v1.2.012962.t1): - [K10408]
* symbB.v1.2.010619.t1 (v1.2.010619.t1): - [K10408]
* symbB.v1.2.010619.t2 (v1.2.010619.t2): - [K10408]
* symbB.v1.2.010620.t1 (v1.2.010620.t1): - [K10408]
* symbB.v1.2.017965.t1 (v1.2.017965.t1): - [K10408]
* symbB.v1.2.017966.t1 (v1.2.017966.t1): - [K10408]
* symbB.v1.2.017985.t1 (v1.2.017985.t1): - [K10408]
* symbB.v1.2.025905.t1 (v1.2.025905.t1): - [K10408]
* symbB.v1.2.024140.t1 (v1.2.024140.t1): - [K10408]
* symbB.v1.2.032619.t1 (v1.2.032619.t1): - [K10408]
* symbB.v1.2.024220.t1 (v1.2.024220.t1): - [K10408]
* symbB.v1.2.022671.t1 (v1.2.022671.t1): - [K10408]
* symbB.v1.2.022672.t1 (v1.2.022672.t1): - [K10408]
* symbB.v1.2.015164.t1 (v1.2.015164.t1): - [K10408]
* symbB.v1.2.033314.t1 (v1.2.033314.t1): - [K10409]
* symbB.v1.2.004701.t1 (v1.2.004701.t1): - [K11143]
* symbB.v1.2.015038.t1 (v1.2.015038.t1): - [K24722]
* symbB.v1.2.017037.t1 (v1.2.017037.t1): - [K10411]
* symbB.v1.2.002477.t1 (v1.2.002477.t1): - [K10424]
* symbB.v1.2.031729.t1 (v1.2.031729.t1): - [K10427]
* symbB.v1.2.039841.t1 (v1.2.039841.t1): - [K10428]
* symbB.v1.2.030937.t1 (v1.2.030937.t1): - [K16575]
* symbB.v1.2.031055.t1 (v1.2.031055.t1): - [K16576]
* symbB.v1.2.015714.t1 (v1.2.015714.t1): - [K10364]
* symbB.v1.2.015714.t2 (v1.2.015714.t2): - [K10364]
* symbB.v1.2.041513.t1 (v1.2.041513.t1): - [K10365]
* symbB.v1.2.003852.t1 (v1.2.003852.t1): - [K07374]
* symbB.v1.2.001653.t1 (v1.2.001653.t1): - [K07374]
* symbB.v1.2.013216.t1 (v1.2.013216.t1): - [K07374]
* symbB.v1.2.010376.t1 (v1.2.010376.t1): - [K07374]
* symbB.v1.2.019896.t1 (v1.2.019896.t1): - [K07374]
* symbB.v1.2.019898.t1 (v1.2.019898.t1): - [K07374]
* symbB.v1.2.029191.t1 (v1.2.029191.t1): - [K07374]
* symbB.v1.2.030356.t1 (v1.2.030356.t1): - [K07374]
* symbB.v1.2.039058.t1 (v1.2.039058.t1): - [K07374]
* symbB.v1.2.034271.t1 (v1.2.034271.t1): - [K07374]
* symbB.v1.2.021096.t1 (v1.2.021096.t1): - [K07374]
* symbB.v1.2.031661.t1 (v1.2.031661.t1): - [K07374]
* symbB.v1.2.029825.t1 (v1.2.029825.t1): - [K07374]
* symbB.v1.2.033733.t1 (v1.2.033733.t1): - [K07374]
* symbB.v1.2.035666.t1 (v1.2.035666.t1): - [K07374]
* symbB.v1.2.035666.t2 (v1.2.035666.t2): - [K07374]
* symbB.v1.2.035667.t1 (v1.2.035667.t1): - [K07374]
* symbB.v1.2.026453.t1 (v1.2.026453.t1): - [K07374]
* symbB.v1.2.032109.t1 (v1.2.032109.t1): - [K07374]
* symbB.v1.2.035713.t1 (v1.2.035713.t1): - [K07374]
* symbB.v1.2.034072.t1 (v1.2.034072.t1): - [K07374]
* symbB.v1.2.023445.t1 (v1.2.023445.t1): - [K07374]
* symbB.v1.2.023140.t1 (v1.2.023140.t1): - [K07374]
* symbB.v1.2.035164.t1 (v1.2.035164.t1): - [K07375]
* symbB.v1.2.040261.t1 (v1.2.040261.t1): - [K07375]
* symbB.v1.2.040262.t1 (v1.2.040262.t1): - [K07375]
* symbB.v1.2.037651.t1 (v1.2.037651.t1): - [K07375]
* symbB.v1.2.037652.t1 (v1.2.037652.t1): - [K07375]
* symbB.v1.2.037653.t1 (v1.2.037653.t1): - [K07375]
* symbB.v1.2.031915.t1 (v1.2.031915.t1): - [K07375]
* symbB.v1.2.021662.t1 (v1.2.021662.t1): - [K07375]
* symbB.v1.2.007871.t1 (v1.2.007871.t1): - [K07375]
* symbB.v1.2.001206.t1 (v1.2.001206.t1): - [K07375]
* symbB.v1.2.016650.t1 (v1.2.016650.t1): - [K07375]
* symbB.v1.2.017352.t1 (v1.2.017352.t1): - [K07375]
* symbB.v1.2.012998.t1 (v1.2.012998.t1): - [K07375]
* symbB.v1.2.018194.t1 (v1.2.018194.t1): - [K07375]
* symbB.v1.2.018665.t1 (v1.2.018665.t1): - [K07375]
* symbB.v1.2.019313.t1 (v1.2.019313.t1): - [K07375]
* symbB.v1.2.019320.t1 (v1.2.019320.t1): - [K07375]
* symbB.v1.2.019321.t1 (v1.2.019321.t1): - [K07375]
* symbB.v1.2.016647.t1 (v1.2.016647.t1): - [K07375]
* symbB.v1.2.008066.t1 (v1.2.008066.t1): - [K10389]
* symbB.v1.2.033965.t1 (v1.2.033965.t1): - [K10390]
* symbB.v1.2.006633.t1 (v1.2.006633.t1): - [K10396; EC 5.6.1.3]
* symbB.v1.2.006633.t2 (v1.2.006633.t2): - [K10396; EC 5.6.1.3]
* symbB.v1.2.012237.t1 (v1.2.012237.t1): - [K10396; EC 5.6.1.3]
* symbB.v1.2.014000.t1 (v1.2.014000.t1): - [K10396; EC 5.6.1.3]
* symbB.v1.2.014000.t2 (v1.2.014000.t2): - [K10396; EC 5.6.1.3]
* symbB.v1.2.026417.t1 (v1.2.026417.t1): - [K10396; EC 5.6.1.3]
* symbB.v1.2.021391.t1 (v1.2.021391.t1): - [K10396; EC 5.6.1.3]
* symbB.v1.2.024512.t1 (v1.2.024512.t1): - [K10396; EC 5.6.1.3]
* symbB.v1.2.027313.t1 (v1.2.027313.t1): - [K10396; EC 5.6.1.3]
* symbB.v1.2.006322.t1 (v1.2.006322.t1): - [K10394]
* symbB.v1.2.034825.t1 (v1.2.034825.t1): - [K10394]
* symbB.v1.2.034825.t2 (v1.2.034825.t2): - [K10394]
* symbB.v1.2.036294.t2 (v1.2.036294.t2): - [K25388]
* symbB.v1.2.004561.t1 (v1.2.004561.t1): - [K10392]
* symbB.v1.2.007969.t1 (v1.2.007969.t1): - [K10392]
* symbB.v1.2.000767.t1 (v1.2.000767.t1): - [K17914]
* symbB.v1.2.016290.t1 (v1.2.016290.t1): - [K17914]
* symbB.v1.2.016290.t2 (v1.2.016290.t2): - [K17914]
* symbB.v1.2.018417.t1 (v1.2.018417.t1): - [K17914]
* symbB.v1.2.023877.t1 (v1.2.023877.t1): - [K17914]
* symbB.v1.2.011165.t1 (v1.2.011165.t1): - [K17914]
* symbB.v1.2.012579.t1 (v1.2.012579.t1): - [K26157]
* symbB.v1.2.004738.t1 (v1.2.004738.t1): - [K10397]
* symbB.v1.2.009547.t1 (v1.2.009547.t1): - [K10397]
* symbB.v1.2.009547.t2 (v1.2.009547.t2): - [K10397]
* symbB.v1.2.028331.t1 (v1.2.028331.t1): - [K10397]
* symbB.v1.2.028331.t2 (v1.2.028331.t2): - [K10397]
* symbB.v1.2.028123.t1 (v1.2.028123.t1): - [K10393]
* symbB.v1.2.010184.t1 (v1.2.010184.t1): - [K10393]
* symbB.v1.2.018573.t1 (v1.2.018573.t1): - [K10393]
* symbB.v1.2.026241.t1 (v1.2.026241.t1): - [K10405; EC 5.6.1.4]
* symbB.v1.2.017955.t1 (v1.2.017955.t1): - [K10405; EC 5.6.1.4]
* symbB.v1.2.017568.t1 (v1.2.017568.t1): - [K10406]
* symbB.v1.2.009545.t1 (v1.2.009545.t1): - [K10406]
* symbB.v1.2.035691.t1 (v1.2.035691.t1): - [K10406]
* symbB.v1.2.013164.t1 (v1.2.013164.t1): - [K10357]
* symbB.v1.2.013164.t2 (v1.2.013164.t2): - [K10357]
* symbB.v1.2.024273.t1 (v1.2.024273.t1): - [K10357]
* symbB.v1.2.032819.t1 (v1.2.032819.t1): - [K10357]
* symbB.v1.2.013511.t1 (v1.2.013511.t1): - [K10358]
* symbB.v1.2.013511.t2 (v1.2.013511.t2): - [K10358]
* symbB.v1.2.033430.t1 (v1.2.033430.t1): - [K10358]
* symbB.v1.2.033430.t3 (v1.2.033430.t3): - [K10358]

The pathway described above: Motor proteins - Breviolum minutum Mf 1.05b.01 (Symbiodinium minutum Mf 1.05b.01)
KEGG pathway smin04814
Class: Cellular Processes > Cell motility
